Pathway: Sphingolipid metabolism - Streptantibioticus cattleyicolor NRRL 8057 = DSM 46488
KEGG pathway sct00600
Organism: Streptantibioticus cattleyicolor NRRL 8057 = DSM 46488 (Prokaryotes > Bacteria > Actinomycetota > Streptantibioticus)
Projected from a reference pathway through KEGG orthologs, so not all of it need apply to this organism.
Class: Metabolism > Lipid metabolism

Reactions
* Digalactosylceramide => Galactosylceramide. Digalactosylceramide + H2O <=> Galactosylceramide + D-Galactose (R04019, EC 3.2.1.22). Catalysed by alpha-galactosidase: melA (SCAT_p0443); alpha-galactosidase: agaA (SCAT_5636).
* Gangliotriaosylceramide-II3 sulfate => Lactosylceramide sulfate. Gangliotriaosylceramide-II3 sulfate + H2O <=> Lactosylceramide sulfate + N-Acetyl-D-galactosamine (R12963, EC 3.2.1.52). Catalysed by hexosaminidase: SCAT_1967, hex (SCAT_4499).
* Globoside => alpha-D-Galactosyl-(1->4)-beta-D-galactosyl-(1->4)-beta-D-glucosyl-(1<->1)-ceramide. alpha-D-Galactosyl-(1->4)-beta-D-galactosyl-(1->4)-beta-D-glucosyl-(1<->1)-ceramide + N-Acetyl-D-galactosamine <=> Globoside + H2O (R04184, EC 3.2.1.52). Catalysed by hexosaminidase: SCAT_1967, hex.
* alpha-D-Galactosyl-(1->4)-beta-D-galactosyl-(1->4)-beta-D-glucosyl-(1<->1)-ceramide => Lactosylceramide. alpha-D-Galactosyl-(1->4)-beta-D-galactosyl-(1->4)-beta-D-glucosyl-(1<->1)-ceramide + H2O <=> D-Galactose + Lactosylceramide (R03618, EC 3.2.1.22). Catalysed by alpha-galactosidase: melA; alpha-galactosidase: agaA.
* N-Acetyl-D-galactosaminyl-(N-acetylneuraminyl)-D-galactosyl-D-glucosylceramide => GM3. N-Acetyl-D-galactosaminyl-(N-acetylneuraminyl)-D-galactosyl-D-glucosylceramide + H2O <=> GM3 + N-Acetyl-D-galactosamine (R04586, EC 3.2.1.52). Catalysed by hexosaminidase: SCAT_1967, hex.
* GA2 => Lactosylceramide. GA2 + H2O <=> Lactosylceramide + N-Acetyl-D-galactosamine (R03492, EC 3.2.1.52). Catalysed by hexosaminidase: SCAT_1967, hex.
